Pathway: Mismatch repair - Flavobacterium cyclinae
KEGG pathway fcc03430
Organism: Flavobacterium cyclinae (Prokaryotes > Bacteria > Bacteroidota > Flavobacterium)
The steps and any description are KEGG's general ones. This genome's genes are matched to them by orthology.
Class: Genetic Information Processing > Replication and repair

Genes
  mutS (LOS86_02280): DNA mismatch repair protein MutS [K03555]
  LOS86_08070: DNA mismatch repair protein MutS [K07456]
  mutL (LOS86_03750): DNA mismatch repair endonuclease MutL [K03572]
  LOS86_06080: UvrD-helicase domain-containing protein [K03657; EC 5.6.2.4]
  recJ (LOS86_12880): single-stranded-DNA-specific exonuclease RecJ [K07462; EC 3.1.-.-]
  ssb (LOS86_12690): single-stranded DNA-binding protein [K03111]
  ssb (LOS86_00890): single-stranded DNA-binding protein [K03111]
  ssb (LOS86_00895): single-stranded DNA-binding protein [K03111]
  dnaE (LOS86_01695): DNA polymerase III subunit alpha [K02337; EC 2.7.7.7]
  dnaN (LOS86_04710): DNA polymerase III subunit beta [K02338; EC 2.7.7.7]
  dnaX (LOS86_08190): DNA polymerase III subunit gamma/tau [K02343; EC 2.7.7.7]
  holA (LOS86_06130): DNA polymerase III subunit delta [K02340; EC 2.7.7.7]
  LOS86_00160: DNA polymerase III subunit delta' [K02341; EC 2.7.7.7]
  LOS86_07815: 3'-5' exonuclease [K02342; EC 2.7.7.7]
  LOS86_09165: GIY-YIG nuclease family protein [K02342; EC 2.7.7.7]
  LOS86_10060: 3'-5' exonuclease [K02342; EC 2.7.7.7]
  ligA (LOS86_09260): NAD-dependent DNA ligase LigA [K01972; EC 6.5.1.2]
